Pentose phosphate pathway in Penicillium digitatum PHI26

Class: Carbohydrate degradation. Proteins placed by automatic annotation (unreviewed entries).

Sub-pathway: D-ribose 5-phosphate from D-ribulose 5-phosphate (non-oxidative stage)
Step 1 of 1: ribose-5-phosphate isomerase (EC 5.3.1.6). Genes: PDIG_12660 (K9GTI1)
  aldehydo-D-ribose 5-phosphate = D-ribulose 5-phosphate [RHEA:14657]

Sub-pathway: D-glyceraldehyde 3-phosphate and beta-D-fructose 6-phosphate from D-ribose 5-phosphate and D-xylulose 5-phosphate (non-oxidative stage)
Step 2 of 3: transaldolase (EC 2.2.1.2). Genes: PDIG_54450 (K9FRE2), PDIG_33900 (K9FYP8)
  D-sedoheptulose 7-phosphate + D-glyceraldehyde 3-phosphate = D-erythrose 4-phosphate + beta-D-fructose 6-phosphate [RHEA:17053]

Sub-pathway: D-ribulose 5-phosphate from D-glucose 6-phosphate (oxidative stage)
Step 1 of 3: glucose-6-phosphate dehydrogenase (NADP(+)) (EC 1.1.1.49); glucose-6-phosphate dehydrogenase [NAD(P)(+)] (EC 1.1.1.363). Genes: PDIG_04300 (K9GBG3)
  D-glucose 6-phosphate + NADP(+) = 6-phospho-D-glucono-1,5-lactone + NADPH + H(+) [RHEA:15841]
Step 2 of 3: 6-phosphogluconolactonase (EC 3.1.1.31). Genes: PDIG_37040 (K9FVI4)
  6-phospho-D-glucono-1,5-lactone + H2O = 6-phospho-D-gluconate + H(+) [RHEA:12556]
Step 3 of 3: phosphogluconate dehydrogenase (NADP(+)-dependent, decarboxylating) (EC 1.1.1.44). Genes: PDIG_70890 (K9FZB4), PDIG_08210 (K9GBI7)
  6-phospho-D-gluconate + NADP(+) = D-ribulose 5-phosphate + CO2 + NADPH [RHEA:10116]

Sub-pathway: D-xylulose 5-phosphate from D-ribulose 5-phosphate (non-oxidative stage)
Step 1 of 1: ribulose-phosphate 3-epimerase (EC 5.1.3.1). Genes: PDIG_77610 (K9FB69)
  D-ribulose 5-phosphate = D-xylulose 5-phosphate [RHEA:13677]
